A KEGG organism pathway
Organism: Desulfovibrio fairfieldensis (Prokaryotes > Bacteria > Thermodesulfobacteriota > Desulfovibrio)
The steps and any description are KEGG's general ones. This genome's genes are matched to them by orthology.

Genes:
* AXF13_11990: hypothetical protein [K01779; EC 5.1.1.13]
* AXF13_09695: hypothetical protein [K01779; EC 5.1.1.13]

Compounds on the reference map, across all species:
L-Serine; Viomycin; Bleomycin B2; Microcystin LR; Gramicidin S; Pristinamycin IA; Mycosubtilin; Tyrocidine; Fengycin; Surfactin; Lichenysin D; Iturin A; Bacillomycin D; Syringomycin; Bacitracin A; Aminomalonyl-[acp]; Colibactin

This pathway is Nonribosomal peptide structures - Desulfovibrio fairfieldensis.
KEGG pathway dfi01054
Class: Metabolism > Metabolism of terpenoids and polyketides
